L-ascorbate biosynthesis via UDP-alpha-D-glucuronate pathway in Otus sunia

Class: Cofactor biosynthesis. Proteins placed by automatic annotation (unreviewed entries).

Sub-pathway: L-ascorbate from UDP-alpha-D-glucuronate
Step 4 of 4: L-gulonolactone oxidase (EC 1.1.3.8). Genes: ENSOSUG00000009156.1 (A0A8C8B0M6)
  L-gulono-1,4-lactone + O2 = L-ascorbate + H2O2 + H(+) [RHEA:32363]
